A KEGG organism pathway
Organism: Lactobacillus johnsonii DPC 6026 (Prokaryotes > Bacteria > Bacilli > Lactobacillus)
Derived from the reference map by orthology, which does not show that the pathway is active here.

[Reactions]
5-Oxopentanoate <=> Glutarate. 5-Oxopentanoate + NAD+ + H2O <=> Glutarate + NADH + H+ (R02401, EC 1.2.1.20). Catalysed by succinate-semialdehyde dehydrogenase / glutarate-semialdehyde dehydrogenase: LJP_1537.
Acetoacetyl-CoA => Acetyl-CoA. 2 Acetyl-CoA <=> CoA + Acetoacetyl-CoA (R00238, EC 2.3.1.9). Catalysed by acetyl-CoA C-acetyltransferase: LJP_1348c.

Name of this pathway: Lysine degradation - Lactobacillus johnsonii DPC 6026
KEGG pathway ljh00310
Class: Metabolism > Amino acid metabolism
